# Selenocompound metabolism - Strongylocentrotus purpuratus (purple sea urchin)
KEGG pathway spu00450
Organism: Strongylocentrotus purpuratus (purple sea urchin) (Eukaryotes > Animals > other Deuterostomes > Echinoderms)
Genes are placed on KEGG's reference pathway by orthology. The organism may not use every step.
Class: Metabolism > Metabolism of other amino acids

[Reactions]
L-Selenocysteine => L-Alanine + Hydrogen selenide. L-Selenocysteine + Reduced acceptor <=> Hydrogen selenide + L-Alanine + Acceptor (R03599, EC 4.4.1.16). Catalysed by selenocysteine lyase: scly (583433).
Hydrogen selenide => Selenophosphoric acid. ATP + Hydrogen selenide + H2O <=> AMP + Selenophosphoric acid + Orthophosphate (R03595, EC 2.7.9.3). Catalysed by selenide, water dikinase: 115919141, 575732.
O-Phosphoseryl-tRNA(Sec) + Selenophosphoric acid => L-Selenocysteinyl-tRNA(Sec). O-Phosphoseryl-tRNA(Sec) + Selenophosphoric acid + H2O <=> L-Selenocysteinyl-tRNA(Sec) + 2 Orthophosphate (R08224, EC 2.9.1.2). Catalysed by O-phospho-L-seryl-tRNASec:L-selenocysteinyl-tRNA synthase: sepsecs (575747).
Selenate => Adenylyl selenate. ATP + Selenate <=> Diphosphate + Adenylyl selenate (R04929, EC 2.7.7.4). Catalysed by 3'-phosphoadenosine 5'-phosphosulfate synthase: 115918136, 576349.
Se-Methyl-L-selenocysteine => Methaneselenol. Se-Methyl-L-selenocysteine + H2O <=> Pyruvate + Ammonia + Methaneselenol (R09366, EC 4.4.1.1, 4.4.1.13). Catalysed by kynurenine---oxoglutarate transaminase / cysteine-S-conjugate beta-lyase / glutamine---phenylpyruvate transaminase: 115918127, 593717; cystathionine gamma-lyase: cth (762952).
Se-Methyl-L-selenocysteine => Methylselenopyruvate. Se-Methyl-L-selenocysteine + 4-Methylthio-2-oxobutanoic acid <=> Methylselenopyruvate + L-Methionine (R09373, EC 2.6.1.-). Catalysed by kynurenine---oxoglutarate transaminase / cysteine-S-conjugate beta-lyase / glutamine---phenylpyruvate transaminase: 115918127, 593717.
L-Selenocystathionine => Selenohomocysteine. L-Selenocystathionine + H2O <=> Selenohomocysteine + Ammonia + Pyruvate (R04941, EC 4.4.1.13). Catalysed by kynurenine---oxoglutarate transaminase / cysteine-S-conjugate beta-lyase / glutamine---phenylpyruvate transaminase: 115918127, 593717.
Selenohomocysteine => L-Selenomethionine. Selenohomocysteine + 5-Methyltetrahydropteroyltri-L-glutamate <=> L-Selenomethionine + Tetrahydropteroyltri-L-glutamate (R09365, EC 2.1.1.13). Catalysed by 5-methyltetrahydrofolate--homocysteine methyltransferase: 579215.
L-Selenomethionine => Methaneselenol. L-Selenomethionine + H2O <=> Methaneselenol + Ammonia + 2-Oxobutanoate (R04770, EC 4.4.1.1). Catalysed by cystathionine gamma-lyase: cth.
L-Selenomethionine => Selenomethionyl-tRNA(Met). ATP + L-Selenomethionine + tRNA(Met) <=> AMP + Diphosphate + Selenomethionyl-tRNA(Met) (R04773, EC 6.1.1.10). Catalysed by methionyl-tRNA synthetase: 115918282, mars2 (577149), 594037.
Selenite => Hydrogen selenide. Hydrogen selenide + 3 NADP+ + 3 H2O <=> Selenite + 3 NADPH + 5 H+ (R03596, EC 1.8.1.9). Catalysed by thioredoxin reductase (NADPH): 593150, 755518.
L-Seryl-tRNA(Sec) => O-Phosphoseryl-tRNA(Sec). L-Seryl-tRNA(Sec) + ATP <=> O-Phosphoseryl-tRNA(Sec) + ADP (R08223, EC 2.7.1.164). Catalysed by O-phosphoseryl-tRNA(Sec) kinase: pstk (100888397).
Methylselenic acid => Methaneselenol. 2 NADPH + 2 H+ + Methylselenic acid <=> 2 NADP+ + 2 H2O + Methaneselenol (R09372, EC 1.8.1.9). Catalysed by thioredoxin reductase (NADPH): 593150, 755518.

[Compounds on the reference map, across all species]
Protein; L-Alanine; Hydrogen selenide; Dimethyl selenide; Selenophosphoric acid; L-Selenomethionine; Selenomethionyl-tRNA(Met); Selenite; Adenylyl selenate; L-Selenocysteine; Se-Methyl-L-selenocysteine; Se-Methylselenomethionine; gamma-Glutamyl-Se-methylselenocysteine; Selenate; Selenohomocysteine; L-Selenocystathionine; Methaneselenol; L-Seryl-tRNA(Sec); L-Selenocysteinyl-tRNA(Sec); O-Phosphoseryl-tRNA(Sec); Selenodiglutathione; Glutathioselenol; Trimethylselenonium; 1-Methylseleno-N-acetyl-D-galactosamine; Methylselenic acid; Methylselenopyruvate; Methylselenocysteine Se-oxide
